Organism: Cucumis sativus L.
Source: MapMan bin assignment (PLAZA 5.0)

Genes assigned to this bin (9):
CsaV3_1G038430, CsaV3_2G006810, CsaV3_2G010540, CsaV3_3G003600, CsaV3_4G026720, CsaV3_4G035500, CsaV3_6G003780, CsaV3_6G022710, CsaV3_7G004290

MapMan bin: Protein modification > phosphorylation > protein serine/threonine phosphatase superfamily > PPM/PP2C Mn/Mg-dependent phosphatase families > clade E phosphatase
Identifier: 18.4.25.2.5
Parent bin: Protein modification > phosphorylation > protein serine/threonine phosphatase superfamily > PPM/PP2C Mn/Mg-dependent phosphatase families
